Organism: Spirodela polyrhiza
Source: MapMan bin assignment (MapMan store resource 545)

Genes assigned to this bin (1):
- yp_006280926.1

MapMan bin: Cellular respiration > oxidative phosphorylation > cytochrome c oxidase complex > core components > component COX3
Identifier: 2.4.5.1.3
Parent bin: Cellular respiration > oxidative phosphorylation > cytochrome c oxidase complex > core components
